MapMan bin: Cell wall organisation > hemicellulose > xylan > modification and degradation > O-acetyltransferase (RWA)
Species: Coffea canephora
Database: MapMan bin assignment (PLAZA 5.0)
Identifier: 21.2.2.2.1
Parent bin: Cell wall organisation > hemicellulose > xylan > modification and degradation

Genes assigned to this bin (2):
- Cc03_g00550
- Cc09_g09170
